DNA replication in Poseidonocella pacifica

Class: Genetic information processing. Proteins placed by automatic annotation (unreviewed entries).

Member: ribonucleoside-diphosphate reductase (EC 1.17.4.1). Genes: SAMN05421688_0973 (A0A1I0VTI5), SAMN05421688_0974 (A0A1I0VTK3)
  a 2'-deoxyribonucleoside 5'-diphosphate + [thioredoxin]-disulfide + H2O = a ribonucleoside 5'-diphosphate + [thioredoxin]-dithiol [RHEA:23252]
